Nucleotide Metabolism in Thalassospira profundimaris WP0211
Subsystem of EMBL GEMs Thalassospira profundimaris WP0211, a genome-scale metabolic model of Thalassospira profundimaris WP0211. It holds 4 reactions and 5 genes.
The model file names no subsystems; reactions are grouped by the subsystem or pathway that their identifiers have in BiGG, VMH, KEGG or MetaCyc, so a group may be only a fragment of its pathway.

1. Adenylate kinase (Inorganic triphosphate), EC 2.7.4.3
   AMP + Inorganic triphosphate ⇌ ADP + Diphosphate  (cytosol)
   Genes: WP_008892194.1

2. CMP deaminase, EC 3.5.4.12
   CMP + H+ + H2O → Ammonium + UMP  (cytosol)
   Genes: WP_008890965.1

3. CTP synthase  NH3, EC 6.3.4.2
   ATP + Ammonium + UTP → ADP + CTP + 2 H+ + Phosphate  (cytosol)
   Genes: WP_008891175.1 or WP_008891726.1

4. 5-Methylcytosine aminohydrolase, EC 3.5.4.1
   H+ + H2O + 5-Methylcytosine ⇌ Ammonium + Thymine  (cytosol)
   Genes: WP_008891511.1

Genes: WP_008892194.1, WP_008890965.1, WP_008891175.1, WP_008891726.1, WP_008891511.1